AMP biosynthesis via de novo pathway in Anoxybacillus tengchongensis

Class: Purine metabolism. Proteins placed by automatic annotation (unreviewed entries).

Sub-pathway: AMP from IMP
Step 1 of 2: adenylosuccinate synthase (EC 6.3.4.4). Genes: purA (HNQ82_001059, A0A7W9YQ28)
  IMP + L-aspartate + GTP = N(6)-(1,2-dicarboxyethyl)-AMP + GDP + phosphate + 2 H(+) [RHEA:15753]
Step 2 of 2: adenylosuccinate lyase (EC 4.3.2.2). Genes: HNQ82_001777 (A0A7X0DAK5)
  (2S)-2-[5-amino-1-(5-phospho-beta-D-ribosyl)imidazole-4-carboxamido]succinate = 5-amino-1-(5-phospho-beta-D-ribosyl)imidazole-4-carboxamide + fumarate [RHEA:23920]
  N(6)-(1,2-dicarboxyethyl)-AMP = fumarate + AMP [RHEA:16853]
